Peptidoglycan recycling in Paragemmobacter aquarius

Class: Cell wall biogenesis. Proteins placed by automatic annotation (unreviewed entries).

Member: anhydro-N-acetylmuramic acid kinase (EC 2.7.1.170). Genes: anmK (HYN69_10810, A0A2S0UM94)
  1,6-anhydro-N-acetyl-beta-muramate + ATP + H2O = N-acetyl-D-muramate 6-phosphate + ADP + H(+) [RHEA:24952]
